Protein sumoylation in Pythium oligandrum

Class: Protein modification. Proteins placed by automatic annotation (unreviewed entries).

Other members. Genes: Poli38472_006796 (A0A8K1C5F5), Poli38472_002042 (A0A8K1CHX6), Poli38472_000583 (A0A8K1FFG8)
